Organism: Acer truncatum
Source: MapMan bin assignment (PLAZA 5.0)

Genes assigned to this bin (1):
- Atru.chr8.1304

MapMan bin: Protein biosynthesis > organelle machinery > mitochondrial ribosome > large ribosomal subunit proteome > component mtRPL22
Identifier: 17.7.1.1.21
Parent bin: Protein biosynthesis > organelle machinery > mitochondrial ribosome > large ribosomal subunit proteome
